L-arginine biosynthesis in Sphaerotilus mobilis

Class: Amino-acid biosynthesis. Proteins placed by automatic annotation (unreviewed entries).

Sub-pathway: N(2)-acetyl-L-ornithine from L-glutamate
Step 1 of 4: amino-acid N-acetyltransferase (EC 2.3.1.1). Genes: argA (EV685_1738, A0A4V2EWU1)
  L-glutamate + acetyl-CoA = N-acetyl-L-glutamate + CoA + H(+) [RHEA:24292]
Step 1 of 4: amino-acid N-acetyltransferase (EC 2.3.1.1); glutamate N-acetyltransferase (EC 2.3.1.35). Genes: argJ (EV685_3207, A0A4V2EVC6)
  L-glutamate + acetyl-CoA = N-acetyl-L-glutamate + CoA + H(+) [RHEA:24292]
  N(2)-acetyl-L-ornithine + L-glutamate = N-acetyl-L-glutamate + L-ornithine [RHEA:15349]
Step 2 of 4: acetylglutamate kinase (EC 2.7.2.8). Genes: argB (EV685_3584, A0A4Q7LD42)
  N-acetyl-L-glutamate + ATP = N-acetyl-L-glutamyl 5-phosphate + ADP [RHEA:14629]
Step 3 of 4: N-acetyl-gamma-glutamyl-phosphate reductase (EC 1.2.1.38). Genes: argC (EV685_2963, A0A4Q7LFP2)
  N-acetyl-L-glutamate 5-semialdehyde + phosphate + NADP(+) = N-acetyl-L-glutamyl 5-phosphate + NADPH + H(+) [RHEA:21588]
Step 4 of 4: acetylornithine transaminase (EC 2.6.1.11). Genes: argD (EV685_3064, A0A4V2EVB2)
  N(2)-acetyl-L-ornithine + 2-oxoglutarate = N-acetyl-L-glutamate 5-semialdehyde + L-glutamate [RHEA:18049]

Sub-pathway: carbamoyl phosphate from bicarbonate
Step 1 of 1: carbamoyl-phosphate synthase (glutamine-hydrolyzing) (EC 6.3.5.5). Genes: carA (EV685_0906, A0A4Q7LVA5)
  hydrogencarbonate + L-glutamine + 2 ATP + H2O = carbamoyl phosphate + L-glutamate + 2 ADP + phosphate + 2 H(+) [RHEA:18633]
  L-glutamine + H2O = L-glutamate + NH4(+) [RHEA:15889]
Step 1 of 1: carbamoyl-phosphate synthase (glutamine-hydrolyzing) (EC 6.3.5.5); carbamoyl-phosphate synthase (ammonia) (EC 6.3.4.16). Genes: carB (EV685_0905, A0A4V2EX85)
  hydrogencarbonate + L-glutamine + 2 ATP + H2O = carbamoyl phosphate + L-glutamate + 2 ADP + phosphate + 2 H(+) [RHEA:18633]
  hydrogencarbonate + NH4(+) + 2 ATP = carbamoyl phosphate + 2 ADP + phosphate + 2 H(+) [RHEA:18029]

Sub-pathway: L-arginine from L-ornithine and carbamoyl phosphate
Step 1 of 3: ornithine carbamoyltransferase (EC 2.1.3.3). Genes: EV685_3065 (A0A4Q7LD94)
  carbamoyl phosphate + L-ornithine = L-citrulline + phosphate + H(+) [RHEA:19513]
Step 2 of 3: argininosuccinate synthase (EC 6.3.4.5). Genes: argG (EV685_3093, A0A4Q7LFF4)
  L-citrulline + L-aspartate + ATP = 2-(N(omega)-L-arginino)succinate + AMP + diphosphate + H(+) [RHEA:10932]
Step 3 of 3: argininosuccinate lyase (EC 4.3.2.1). Genes: argH (EV685_2605, A0A4Q7LG45)
  2-(N(omega)-L-arginino)succinate = fumarate + L-arginine [RHEA:24020]
